Pyridoxine 5'-phosphate biosynthesis in Halotalea alkalilenta

Class: Cofactor biosynthesis. Proteins placed by automatic annotation (unreviewed entries).

Sub-pathway: pyridoxine 5'-phosphate from D-erythrose 4-phosphate
Step 3 of 5: phosphoserine transaminase (EC 2.6.1.52). Genes: serC (A5892_08865, A0A172YE63)
  4-(phosphooxy)-L-threonine + 2-oxoglutarate = (R)-3-hydroxy-2-oxo-4-phosphooxybutanoate + L-glutamate [RHEA:16573]
  O-phospho-L-serine + 2-oxoglutarate = 3-phosphooxypyruvate + L-glutamate [RHEA:14329]
